CDP-diacylglycerol biosynthesis in Shewanella bicestrii

Class: Phospholipid metabolism. Proteins placed by automatic annotation (unreviewed entries).

Sub-pathway: CDP-diacylglycerol from sn-glycerol 3-phosphate
Step 1 of 3: glycerol-3-phosphate 1-O-acyltransferase (EC 2.3.1.15). Genes: plsB (CF168_20125, A0A220US51)
  sn-glycerol 3-phosphate + an acyl-CoA = a 1-acyl-sn-glycero-3-phosphate + CoA [RHEA:15325]
Step 2 of 3: 1-acylglycerol-3-phosphate O-acyltransferase (EC 2.3.1.51). Genes: CF168_18005 (A0A220UR28)
  a 1-acyl-sn-glycero-3-phosphate + an acyl-CoA = a 1,2-diacyl-sn-glycero-3-phosphate + CoA [RHEA:19709]
Step 3 of 3: phosphatidate cytidylyltransferase (EC 2.7.7.41). Genes: CF168_06850 (A0A220UKB9)
  a 1,2-diacyl-sn-glycero-3-phosphate + CTP + H(+) = a CDP-1,2-diacyl-sn-glycerol + diphosphate [RHEA:16229]
